UMP biosynthesis via salvage pathway in Desulfomicrobium baculatum DSM 4028

Class: Pyrimidine metabolism. Proteins placed by automatic annotation (unreviewed entries).

Sub-pathway: UMP from uracil
Step 1 of 1: uracil phosphoribosyltransferase (EC 2.4.2.9). Genes: upp (Dbac_2490, C7LRR1)
  UMP + diphosphate = 5-phospho-alpha-D-ribose 1-diphosphate + uracil [RHEA:13017]
